External stimuli response > pathogen > effector-triggered immunity (ETI) network > EDS1-PAD4/SAG101 signalling heterodimers > component EDS1
Populus trichocarpa, MapMan bin assignment (PLAZA 5.0)

Identifier: 26.9.2.4.1
Parent bin: External stimuli response > pathogen > effector-triggered immunity (ETI) network > EDS1-PAD4/SAG101 signalling heterodimers

Genes assigned to this bin (5):
- LOC18100928 (lipase-like PAD4)
- LOC7462536 (protein EDS1L)
- LOC7466874 (lipase-like PAD4)
- LOC7484771 (protein EDS1L)
- Potri.012G074600
